succinate to cytochrome bd oxidase electron transfer

Organism: Escherichia coli Nissle 1917
Source: ECOL316435-WGSCyc 22.0 (computationally predicted pathway/genome database)

Reactions in order:
1. a ubiquinone + succinate [in] => an ubiquinol + fumarate [in] (EC 1.3.5.1; SUCCINATE-DEHYDROGENASE-UBIQUINONE-RXN)
   enzyme: Succinate dehydrogenase cytochrome b-556 subunit, encoded by GNBM-1799
2. 2 ubiquinol + 4 H+ [in] + oxygen [in] => 2 ubiquinone + 4 H+ [out] + 2 H2O [in] (EC 1.10.3; RXN0-5266)
   enzyme: Cytochrome d ubiquinol oxidase subunit II, encoded by GNBM-2054, GNBM-1811
   enzyme: Cytochrome d ubiquinol oxidase subunit I, encoded by GNBM-2053, GNBM-1810
   enzyme: Putative cytochrome d ubiquinol oxidase subunit III, encoded by GNBM-1431

Genes (6): GNBM-1799, GNBM-2054, GNBM-1811, GNBM-2053, GNBM-1431, GNBM-1810

Identifier: PWY0-1353
Pathway class: Electron Transfer; Aerobic Respiration
Evidence: computational
